L-threonine degradation via propanoate pathway in Erythrobacter dokdonensis DSW-74

Class: Amino-acid degradation. Proteins placed by automatic annotation (unreviewed entries).

Sub-pathway: propanoate from L-threonine
Step 1 of 4: threonine ammonia-lyase (EC 4.3.1.19); L-serine ammonia-lyase (EC 4.3.1.17). Genes: I603_2646 (A0A1A7BFT3)
  L-threonine = 2-oxobutanoate + NH4(+) [RHEA:22108]
  L-serine = pyruvate + NH4(+) [RHEA:19169]
